Novobiocin biosynthesis - Leptotrichia trevisanii
KEGG pathway lte00401
Organism: Leptotrichia trevisanii (Prokaryotes > Bacteria > Fusobacteriota > Leptotrichia)
Genes are placed on KEGG's reference pathway by orthology. The organism may not use every step.
Only part of this genome's gene assignments is listed here.
Class: Metabolism > Biosynthesis of other secondary metabolites

[Reactions]
L-Tyrosine <=> 3-(4-Hydroxyphenyl)pyruvate. L-Tyrosine + 2-Oxoglutarate <=> 3-(4-Hydroxyphenyl)pyruvate + L-Glutamate (R00734, EC 2.6.1.1, 2.6.1.9). Catalysed by aspartate aminotransferase: JMUB4039_1233; histidinol-phosphate aminotransferase: JMUB4039_1344.
Prephenate => 3-(4-Hydroxyphenyl)pyruvate. Prephenate + NAD+ <=> 3-(4-Hydroxyphenyl)pyruvate + CO2 + NADH + H+ (R01728, EC 1.3.1.12). Catalysed by prephenate dehydrogenase: JMUB4039_0348.
